A KEGG organism pathway
Organism: Homalodisca vitripennis (glassy-winged sharpshooter) (Eukaryotes > Animals > Insects > other Insecta)
Derived from the reference map by orthology, which does not show that the pathway is active here.

## Reaction sequence 1
(1) [Protein]-L-serine => (Xyl)1 (Ser)1. UDP-D-xylose + [Protein]-L-serine <=> UDP + G00154 (R05925, EC 2.4.2.26). Catalysed by protein xylosyltransferase: oxt (124353906).
(2) (Xyl)1 (Ser)1 => (Gal)1 (Xyl)1 (Ser)1. UDP-D-galactose + G00154 <=> UDP + G00155 (R05926, EC 2.4.1.133). Catalysed by xylosylprotein 4-beta-galactosyltransferase: beta4GalT7 (124359744).
(3) (Gal)1 (Xyl)1 (Ser)1 => (Gal)2 (Xyl)1 (Ser)1. UDP-D-galactose + G00155 <=> UDP + G00156 (R05927, EC 2.4.1.134). Catalysed by galactosylxylosylprotein 3-beta-galactosyltransferase: 124359504.
(4) (Gal)2 (Xyl)1 (Ser)1 => (Gal)2 (GlcA)1 (Xyl)1 (Ser)1. UDP-D-glucuronate + G00156 <=> UDP + G00157 (R05928, EC 2.4.1.135). Catalysed by galactosylgalactosylxylosylprotein 3-beta-glucuronosyltransferase 3: 124366811, 124372686, 124372749, 124372852.

## Reaction sequence 2
(1) (Gal)2 (GlcA)1 (Xyl)1 (Ser)1 => (Gal)2 (GlcA)1 (GlcNAc)1 (Xyl)1 (Ser)1. UDP-N-acetyl-D-glucosamine + G00157 <=> UDP + G00162 (R05930, EC 2.4.1.223). Catalysed by alpha-1,4-N-acetylglucosaminyltransferase EXTL3: botv (124359848).
(2) (Gal)2 (GlcA)1 (GlcNAc)1 (Xyl)1 (Ser)1 => (Gal)2 (GlcA)2 (GlcNAc)1 (Xyl)1 (Ser)1. UDP-D-glucuronate + G00162 <=> UDP + G00163 (R05935, EC 2.4.1.225). Catalysed by glucuronyl/N-acetylglucosaminyl transferase EXT1: ttv (124362624); glucuronyl/N-acetylglucosaminyl transferase EXT2: 124360669, 124373510.
(3) (Gal)2 (GlcA)2 (GlcNAc)1 (Xyl)1 (Ser)1 => (Gal)2 (GlcA)2 (GlcNAc)2 (Xyl)1 (Ser)1. UDP-N-acetyl-D-glucosamine + G00163 <=> UDP + G00164 (R05936, EC 2.4.1.224). Catalysed by alpha-1,4-N-acetylglucosaminyltransferase EXTL3: botv.

## Further reactions
- G00164 + UDP-D-glucuronate <=> G00165 + UDP (R10138, EC 2.4.1.225). Catalysed by glucuronyl/N-acetylglucosaminyl transferase EXT1: ttv; glucuronyl/N-acetylglucosaminyl transferase EXT2: 124360669, 124373510.
- G00165 + UDP-N-acetyl-D-glucosamine <=> G13062 + UDP (R10139, EC 2.4.1.224). Catalysed by glucuronyl/N-acetylglucosaminyl transferase EXT1: ttv; glucuronyl/N-acetylglucosaminyl transferase EXT2: 124360669, 124373510.

## Other genes on the map
- Hsepi (124366335): D-glucuronyl C5-epimerase [K01793; EC 5.1.3.17]
- 124364816: heparan sulfate 2-O-sulfotransferase 1-like [K02513; EC 2.8.2.-]
- 124373107: LOW QUALITY PROTEIN: heparan sulfate 2-O-sulfotransferase 1-like [K02513; EC 2.8.2.-]
- Hs6st (124359882): heparan-sulfate 6-O-sulfotransferase 1 [K02514; EC 2.8.2.-]
- Hs3st-A (124367422): heparan sulfate glucosamine 3-O-sulfotransferase 5 [K08104; EC 2.8.2.23]

The pathway described above: Glycosaminoglycan biosynthesis - heparan sulfate / heparin - Homalodisca vitripennis (glassy-winged sharpshooter)
KEGG pathway hvi00534
Class: Metabolism > Glycan biosynthesis and metabolism

Heparan sulfate (HS) and heparin (Hep) are glycosaminoglycans with repeating disaccharide units that consist of alternating residues of alpha-D-glucosamine (GlcN) and uronic acid, the latter being either beta-D-glucuronic acid (GlcA) or alpha-L-iduronic acid (IdoA). In these sugar residues, sulfation modification may be performed at various positions. Structural studies show that Hep possesses a higher degree of sulfation than HS. The biosynthesis of HS/Hep occurs with the addition of the first GlcNAc residue by EXTL3 glycosyltransferase after completion of tetrasaccharide linkage region attached to serine residue of a core protein. The chain polymeraization is then catalyzed by EXT1 and EXT2 transferases. As the chain polymerizes, HS/Hep undergoes a series of modification reactions including N-deacetylation, N-sulfation, epimerization, and subsequently O-sulfation. As final products of biosynthesis, HS is present in the form of hepran sulfate proteoglycan (HSPG) whereas Hep exists as a sugar chain without a core protein. The proteoglycan families with HS, as well as CS (chondroitin sulfate), DS (dermatan sulfate), and KS (keratan sulfate), are composed of two main types depending on the subcellular locations: cell membrane and extracellular matrix. HS/Hep has been shown to bind to a variety of molecules, such as growth factors, chemokines, morphogens, and extracellular matrix components.

## Modules complete in this genome
- Glycosaminoglycan biosynthesis, linkage tetrasaccharide (M00057)
